9 > 6 > 4 > 2
Solanum tuberosum, MapMan bin assignment (Mercator4 v7, UniTato)

Identifier: 9.6.4.2
Parent bin: Redox homeostasis > reactive oxygen-induced signalling > singlet oxygen-induced signalling

Genes assigned to this bin (2):
- Soltu.DM.07G021150
- Soltu.DM.02G021370
